Glycolysis / Gluconeogenesis in Shewanella colwelliana ATCC 39565
Subsystem of EMBL GEMs Shewanella colwelliana ATCC 39565, a genome-scale metabolic model of Shewanella colwelliana ATCC 39565. It holds 18 reactions and 23 genes.
The model file names no subsystems; reactions are grouped by the subsystem or pathway that their identifiers have in BiGG, VMH, KEGG or MetaCyc, so a group may be only a fragment of its pathway.

1. Enolase (ENO), EC 4.2.1.11
   D-Glycerate 2-phosphate <=> H2O + Phosphoenolpyruvate  (cytosol)
   Genes: WP_028765280.1

2. Pyruvate kinase (PYK), EC 2.7.1.40
   ADP + H+ + Phosphoenolpyruvate => ATP + Pyruvate  (cytosol)
   Genes: WP_028764840.1 or pyk [WP_028765044_1]

3. Pyruvate dehydrogenase (PDH), EC 2.3.1.12
   CoA + NAD+ + Pyruvate => Acetyl-CoA + CO2 + NADH  (cytosol)
   Genes: (WP_028761897.1 and aceE [WP_028764093_1] and lpdA [WP_028764095_1]) or (aceE [WP_028764093_1] and WP_028764094.1 and lpdA [WP_028764095_1])

4. Phosphoenolpyruvate synthase (PPS), EC 2.7.9.2
   ATP + H2O + Pyruvate => AMP + 2 H+ + Phosphoenolpyruvate + Phosphate  (cytosol)
   Genes: WP_028764789.1

5. Fructose-bisphosphate aldolase (FBA), EC 4.1.2.13
   D-Fructose 1,6-bisphosphate <=> Dihydroxyacetone phosphate + Glyceraldehyde 3-phosphate  (cytosol)
   Genes: fba [WP_028763169_1]

6. Triose-phosphate isomerase (TPI), EC 5.3.1.1
   Dihydroxyacetone phosphate <=> Glyceraldehyde 3-phosphate  (cytosol)
   Genes: tpiA [WP_028763248_1]

7. Glyceraldehyde-3-phosphate dehydrogenase (GAPD), EC 1.2.1.59
   Glyceraldehyde 3-phosphate + NAD+ + Phosphate <=> 3-Phospho-D-glyceroyl phosphate + H+ + NADH  (cytosol)
   Genes: WP_028764134.1 or gap [WP_028765089_1] or WP_028765091.1

8. Glyceraldehyde-3-phosphate dehydrogenase (NAD(P)+) (phosphorylating) (GAPDi_nadp), EC 1.2.1.59
   3-Phospho-D-glyceroyl phosphate + H+ + NADPH => Glyceraldehyde 3-phosphate + NADP+ + Phosphate  (cytosol)
   Genes: WP_028764134.1

9. Phosphoglycerate kinase (PGK), EC 2.7.2.3
   3-Phospho-D-glycerate + ATP <=> 3-Phospho-D-glyceroyl phosphate + ADP  (cytosol)
   Genes: WP_028763168.1

10. Fructose-bisphosphatase (FBP), EC 3.1.3.11
   D-Fructose 1,6-bisphosphate + H2O => D-Fructose 6-phosphate + Phosphate  (cytosol)
   Genes: WP_028762484.1

11. Glucose-6-phosphate isomerase (PGI), EC 5.3.1.9
   D-Glucose 6-phosphate <=> D-Fructose 6-phosphate  (cytosol)
   Genes: WP_028762776.1

12. Hexokinase (D-glucose:ATP) (HEX1), EC 2.7.1.2
   ATP + D-Glucose => ADP + D-Glucose 6-phosphate + H+  (cytosol)

13. Phosphoglycerate mutase (PGM), EC 5.4.2.12
   D-Glycerate 2-phosphate <=> 3-Phospho-D-glycerate  (cytosol)
   Genes: WP_028762945.1 or WP_028764343.1

14. 1,4-alpha-glucan branching enzyme (glycogen -> bglycogen) (GLBRAN2), EC 2.4.1.18
   Glycogen => Branching glycogen  (cytosol)
   Genes: WP_081730636.1

15. Glycogen debranching enzyme (bglycogen -> glycogen) (GLDBRAN2), EC 2.4.1.18
   Branching glycogen => Glycogen  (cytosol)
   Genes: WP_051412940.1

16. Glycogen phosphorylase (GLCP)
   Glycogen + Phosphate => D-Glucose 1-phosphate  (cytosol)
   Genes: WP_028762853.1 or WP_081730636.1

17. Glucose-1-phosphate adenylyltransferase (GLGC), EC 2.7.7.27
   ATP + D-Glucose 1-phosphate + H+ => ADPglucose + Diphosphate  (cytosol)
   Genes: WP_028762854.1

18. Glycogen synthase (ADPGlc) (GLCS1), EC 2.4.1.21
   ADPglucose => ADP + Glycogen + H+  (cytosol)
   Genes: WP_028762855.1